# Sulfur relay system - Methylobacterium tardum
KEGG pathway mtad04122
Organism: Methylobacterium tardum (Prokaryotes > Bacteria > Alphaproteobacteria > Methylobacterium)
Projected from a reference pathway through KEGG orthologs, so not all of it need apply to this organism.
Class: Genetic Information Processing > Folding, sorting and degradation

Ubiquitin and ubiquitin-like proteins (Ubls) are signalling messengers that control many cellular functions, such as cell proliferation, apoptosis, and DNA repair. It is suggested that Ub-protein modification evolved from prokaryotic sulfurtransfer systems. Molybdenum cofactor (Moco) and thiamin are sulfur-containing cofactors whose biosynthesis includes a key sulfur transfer step that uses unique sulfur carrier proteins, MoaD and ThiS. Ubiquitin, MoaD, and ThiS are all structurally related proteins whose C-termini are activated through adenylation by homologous E1-like enzymes. s2T biosynthesis may share similar chemistry with Moco and thiamin synthesis. In Saccharomyces cerevisiae, Urm1 and Uba4 function as part of a ubl protein conjugation system, though they have sequence homology to bacterial sulfur-transfer enzymes and the ability to function in sulfur transfer.

Interactions and regulation (reference wiring, genes placed by orthology):
  moaD binds moeB.
  moaD activates M6G65_12285 [MOCS2B].

Genes:
  sseA (M6G65_22875): 3-mercaptopyruvate sulfurtransferase [K01011; EC 2.8.1.1, 2.8.1.2]
  M6G65_31060: sulfurtransferase TusA family protein [K04085; EC 2.8.1.-]
  mnmA (M6G65_29910): tRNA 2-thiouridine(34) synthase MnmA [K00566; EC 2.8.1.13]
  M6G65_12285: molybdenum cofactor biosynthesis protein MoaE [K03635; EC 2.8.1.12]
  moaD (M6G65_31140): molybdopterin converting factor subunit 1 [K03636]
  moeB (M6G65_32470): molybdopterin-synthase adenylyltransferase MoeB [K21029; EC 2.7.7.80]
  moaC (M6G65_32765): cyclic pyranopterin monophosphate synthase MoaC [K03637; EC 4.6.1.17]
  moaB (M6G65_20495): molybdenum cofactor biosynthesis protein B [K03638; EC 2.7.7.75]
  thiS (M6G65_13430): sulfur carrier protein ThiS [K03154]
